Pathway: Exopolysaccharide biosynthesis - Candidatus Campylobacter infans
KEGG pathway cinf00543
Organism: Candidatus Campylobacter infans (Prokaryotes > Bacteria > Campylobacterota > Campylobacter)
Genes are placed on KEGG's reference pathway by orthology. The organism may not use every step.
Class: Metabolism > Glycan biosynthesis and metabolism

Extracellular polysaccharides or exopolysaccharides (EPS) are diverse macromolecules synthesized by microorganisms and secreted into the surrounding environment. Major parts of biofilms for bacterial communities are formed by exopolysaccharides, such as colonic acid, alginate, Psl polysaccharide, poly-N-acetyl-glucosamine and vibrio polysaccharide. Other examples of EPSs include amylovoran and stewartan in plant-pathogenic bacteria, as well as industrially used xanthan.

Genes
CINF_0385: membrane-bound O-acyl transferase, MBOAT family [K19294]
cysE (CINF_0534): serine O-acetyltransferase [K00640; EC 2.3.1.30]
